Selenocysteinyl-tRNA(Sec) biosynthesis in Desulfobacula toluolica Tol2

Class: Aminoacyl-tRNA biosynthesis. Proteins placed by automatic annotation (unreviewed entries).

Sub-pathway: L-seryl-tRNA(Sec) from L-serine and tRNA(Sec)
Step 1 of 1: serine--tRNA ligase (EC 6.1.1.11). Genes: serS (TOL2_C05920, K0ND93)
  tRNA(Ser) + L-serine + ATP = L-seryl-tRNA(Ser) + AMP + diphosphate + H(+) [RHEA:12292]
  tRNA(Sec) + L-serine + ATP = L-seryl-tRNA(Sec) + AMP + diphosphate + H(+) [RHEA:42580]

Sub-pathway: selenocysteinyl-tRNA(Sec) from L-seryl-tRNA(Sec) (bacterial route)
Step 1 of 1: L-seryl-tRNA(Sec) selenium transferase (EC 2.9.1.1). Genes: selA (TOL2_C10790, K0N540)
  L-seryl-tRNA(Sec) + selenophosphate + H(+) = L-selenocysteinyl-tRNA(Sec) + phosphate [RHEA:22728]
